Urate degradation in Streptomyces fungicidicus

Class: Purine metabolism. Proteins placed by automatic annotation (unreviewed entries).

Sub-pathway: (S)-allantoin from urate
Step 1 of 3: factor independent urate hydroxylase (EC 1.7.3.3). Genes: pucL (CNQ36_26555, A0A494V5S6)
  urate + O2 + H2O = 5-hydroxyisourate + H2O2 [RHEA:21368]
